CMP-3-deoxy-D-manno-octulosonate biosynthesis in Caldithrix abyssi DSM 13497

Class: Nucleotide-sugar biosynthesis. Proteins placed by automatic annotation (unreviewed entries).

Sub-pathway: CMP-3-deoxy-D-manno-octulosonate from 3-deoxy-D-manno-octulosonate and CTP
Step 1 of 1: 3-deoxy-manno-octulosonate cytidylyltransferase (EC 2.7.7.38). Genes: kdsB (Calab_2386, H1XY69)
  3-deoxy-alpha-D-manno-oct-2-ulosonate + CTP = CMP-3-deoxy-beta-D-manno-octulosonate + diphosphate [RHEA:23448]
